Gut microbiome atlas model msp_0249: Glycine, serine and threonine metabolism
Organism: unclassified Ruminococcaceae (metagenomic species pangenome msp_0249)
20 reactions.
The model file names no subsystems; reactions are grouped by the subsystem or pathway that their identifiers have in BiGG, VMH, KEGG or MetaCyc, so a group may be only a fragment of its pathway.

reaction | equation | compartment | EC | gene rule | PMID
ATP:L-aspartate 4-phosphotransferase | ATP + L-Aspartate + H+ <=> ADP + 4-Phospho-L-aspartate | cytosol | 2.7.2.4 | - | -
L-Aspartate-4-semialdehyde:NADP+ oxidoreductase (phosphorylating) | NADP + Phosphate + L-Aspartate4-semialdehyde <=> NADPH + 4-Phospho-L-aspartate | cytosol | 1.2.1.11 | - | -
Sarcosine:oxygen oxidoreductase (demethylating) | H2O + O2 + Sarcosine => H2O2 + Glycine + Formaldehyde | cytosol | 1.5.3.1 | - | -
Glycine:2-oxoglutarate aminotransferase | 2-Oxoglutarate + Glycine <=> L-Glutamate + Glyoxalate | cytosol | 2.6.1.4 | - | -
3-Phosphoserine:2-oxoglutarate aminotransferase | 2-Oxoglutarate + phosphoserine <=> L-Glutamate + 3-Phosphonooxypyruvate | cytosol | 2.6.1.52 | - | -
L-2,4-diaminobutyrate:2-oxoglutarate 4-aminotransferase | L-Glutamate + L-Aspartate4-semialdehyde <=> 2-Oxoglutarate + L-2,4-Diaminobutyrate | cytosol | 2.6.1.76 | - | -
L-2,4-diaminobutanoate carboxy-lyase | H+ + L-2,4-Diaminobutyrate => CO2 + 1,3-Propanediamine | cytosol | 4.1.1.86 | - | -
3-Phospho-D-glycerate:NAD+ 2-oxidoreductase | NADH + H+ + 3-Phosphonooxypyruvate => NAD + 3-Phosphoglycerate | cytosol | 1.1.1.95 | - | -
5,10-Methylenetetrahydrofolate:glycine hydroxymethyltransferase | H2O + Glycine + 5-10-Methylenetetrahydrofolate <=> L-Serine + Tetrahydrofolate | cytosol | 2.1.2.1 | - | -
L-serine ammonia-lyase | L-Serine => NH3 + Pyruvate | cytosol | 4.2.1.13, 4.3.1.15, 4.3.1.17, 4.3.1.19 | - | -
L-Serine hydro-lyase (adding indoleglycerol-phosphate) | L-Serine + Indoleglycerol phosphate => H2O + L-Tryptophan + Glyceraldehyde3-phosphate | cytosol | 4.2.1.20 | - | -
CDPdiacylglycerol:L-serine 3-O-phosphatidyltransferase | L-Serine + CDP-diacylglycerol => CMP + H+ + ps_BS | cytosol | 2.7.8.8 | - | -
S-aminomethyldihydrolipoylprotein:(6S)-tetrahydrofolate | Tetrahydrofolate + S-Aminomethyldihydrolipoylprotein <=> NH3 + 5-10-Methylenetetrahydrofolate + Dihydrolipolprotein | cytosol | 2.1.2.10 | - | -
L-Cystathionine Lysteine-lyase (deaminating) | H2O + Cystathionine <=> NH3 + L-Cysteine + 2-Oxobutyrate | cytosol | 4.4.1.1 | - | -
D-Glycerate:NADP+ 2-oxidoreductase | NADH + H+ + Hydroxypyruvate => NAD + Glycerate | cytosol | 1.1.1.26, 1.1.1.29, 1.1.1.81 | - | -
D-Glycerate:NADP+ 2-oxidoreductase | NADPH + H+ + Hydroxypyruvate => NADP + Glycerate | cytosol | 1.1.1.79, 1.1.1.81 | - | -
L-Threonine:NAD+ oxidoreductase | NADH + H+ + L-2-Amino-acetoacetate => NAD + L-Threonine | cytosol | 1.1.1.103 | - | -
L-threonine ammonia-lyase | L-Threonine => NH3 + 2-Oxobutyrate | cytosol | 4.3.1.19 | - | -
ATP:L-homoserine O-phosphotransferase | ATP + L-Homoserine => ADP + O-Phospho-L-homoserine | cytosol | 2.7.1.39 | - | -
O-Phospho-L-homoserine phospho-lyase (adding water) | H2O + O-Phospho-L-homoserine => Phosphate + H+ + L-Threonine | cytosol | 4.2.3.1, 4.2.99.2 | - | -